Organism: Pacificimonas flava. Proteins placed by automatic annotation (unreviewed entries).

Sub-pathway: 1-deoxy-D-xylulose 5-phosphate from D-glyceraldehyde 3-phosphate and pyruvate
Step 1 of 1: 1-deoxy-D-xylulose-5-phosphate synthase (EC 2.2.1.7). Genes: dxs (C725_0034, M2TBU8), dxs (B5C34_11760, A0A219B8J0)
  D-glyceraldehyde 3-phosphate + pyruvate + H(+) = 1-deoxy-D-xylulose 5-phosphate + CO2 [RHEA:12605]

Pathway: 1-deoxy-D-xylulose 5-phosphate biosynthesis (metabolic intermediate biosynthesis) in Pacificimonas flava.
